Organism: Vreelandella glaciei. Proteins placed by automatic annotation (unreviewed entries).

Sub-pathway: UDP-alpha-D-glucuronate from UDP-alpha-D-glucose
Step 1 of 1: UDP-glucose 6-dehydrogenase (EC 1.1.1.22). Genes: HZS80_12075 (A0A7Z0RYJ8)
  UDP-alpha-D-glucose + 2 NAD(+) + H2O = UDP-alpha-D-glucuronate + 2 NADH + 3 H(+) [RHEA:23596]

Pathway: UDP-alpha-D-glucuronate biosynthesis (nucleotide-sugar biosynthesis) in Vreelandella glaciei.
